# Two-component system - Gleimia europaea
KEGG pathway geu02020
Organism: Gleimia europaea (Prokaryotes > Bacteria > Actinomycetota > Gleimia)
Genes are placed on KEGG's reference pathway by orthology. The organism may not use every step.
Class: Environmental Information Processing > Signal transduction

Interactions and regulation (reference wiring, genes placed by orthology)
- Key: -> activation, -| inhibition, => induced expression, =| repressed expression, --- binding, -+- dissociation, ..> indirect effect, -/- lost interaction, ... state change.
- Orthophosphate is linked to CJ185_000900 [senX3] (relation type not given)
- CJ185_000900 [senX3] -> CJ185_000905 [regX3] (phosphorylation)
- CJ185_000905 [regX3] => pstS; CJ185_000900 [senX3]
- CJ185_003535 [desK] -> CJ185_003540 [desR] (phosphorylation)
- CO is linked to CJ185_003770 [devS] (relation type not given)
- CJ185_003770 [devS] -> CJ185_003765 [devR] (phosphorylation)
- Nitric oxide is linked to CJ185_003770 [devS] (relation type not given)
- mtrB -> mtrA (phosphorylation)
- mtrA => dnaA

Genes
- CJ185_000900: ATP-binding protein [K07768; EC 2.7.13.3]
- CJ185_000905: response regulator transcription factor [K07776]
- pstS (CJ185_008185): phosphate ABC transporter substrate-binding protein PstS [K02040]
- CJ185_007810: trypsin-like peptidase domain-containing protein [K08372; EC 3.4.21.-]
- mtrB (CJ185_006565): MtrAB system histidine kinase MtrB [K07654; EC 2.7.13.3]
- mtrA (CJ185_006570): MtrAB system response regulator MtrA [K07670]
- dnaA (CJ185_000005): chromosomal replication initiator protein DnaA [K02313]
- CJ185_005425: metal ABC transporter substrate-binding protein [K11601]
- CJ185_005430: metal ABC transporter ATP-binding protein [K11603; EC 7.2.2.5]
- CJ185_005435: metal ABC transporter permease [K11602]
- uhpT (CJ185_000840): hexose-6-phosphate:phosphate antiporter [K07784]
- CJ185_003535: sensor histidine kinase [K07778; EC 2.7.13.3]
- CJ185_003540: response regulator transcription factor [K07693]
- CJ185_003770: GAF domain-containing protein [K07682; EC 2.7.13.3]
- CJ185_003765: response regulator transcription factor [K07695]
- CJ185_006950: hypothetical protein [K02651]
- CJ185_006965: ATPase, T2SS/T4P/T4SS family [K02283; EC 7.4.2.8]
- CJ185_009040: TadA family conjugal transfer-associated ATPase [K02283; EC 7.4.2.8]
- CJ185_006960: type II secretion system F family protein [K12510]
- CJ185_009035: type II secretion system F family protein [K12510]
- CJ185_006955: type II secretion system F family protein [K12511]
- CJ185_009075: Crp/Fnr family transcriptional regulator [K10914]
- CJ185_003790: cytochrome ubiquinol oxidase subunit I [K00425; EC 7.1.1.7]
- cydB (CJ185_003785): cytochrome d ubiquinol oxidase subunit II [K00426; EC 7.1.1.7]
- CJ185_000255: low molecular weight protein-tyrosine-phosphatase [K25307; EC 3.1.3.48]
- wecB (CJ185_006645): UDP-N-acetylglucosamine 2-epimerase (non-hydrolyzing) [K01791; EC 5.1.3.14]
